AGORA2 Ralstonia pickettii 52, a genome-scale metabolic model of Ralstonia pickettii 52: subsystems with one or two reactions

Carbon fixation pathways in prokaryotes
1. 3-Hydroxypropionyl-CoA hydro-lyase
   3-hydroxypropanoyl-CoA(4-) <-> Water + acryloyl-CoA(4-)  (cytosol)
   Genes: C0Q88_RS04490 or C0Q88_RS21625 or C0Q88_RS04475 or C0Q88_RS08700 or C0Q88_RS03260 or C0Q88_RS25905 or C0Q88_RS12520 or C0Q88_RS15540 or C0Q88_RS09590 or C0Q88_RS11835 or C0Q88_RS03555 or C0Q88_RS20290

Aminobenzoate degradation
1. 4-Nitrophenyl phosphate phosphohydrolase, EC 3.1.3.1, 3.1.3.2, 3.1.3.41
   4-nitrophenyl phosphate(2-) + Water -> proton + hydrogenphosphate + 4-Hydroxynitrobenzene, p-Nitrophenol  (cytosol)
   Genes: C0Q88_RS01880 or C0Q88_RS01875
2. Acylamide aminohydrolase, EC 3.5.1.4
   Benzamide + Water -> benzoate + Ammonium  (cytosol)
   Genes: C0Q88_RS10730

Methane metabolism
1. aldehyde dehydrogenase (formaldehyde, NAD), EC 1.2.1.46
   formaldehyde + Water + Nicotinamide adenine dinucleotide -> Formate + 2 proton + Nicotinamide adenine dinucleotide - reduced  (cytosol)

Transport, extracellular
1. Benzamide diffusion extracellular to periplasm
   Benzamide [extracellular space] <-> Benzamide [periplasm]

Nucleotide sugar metabolism
1. Glucose-1-Phosphate Thymidylyltransferase, EC 2.7.7.24
   dTTP + D-Glucose 1-phosphate + proton -> dTDP-glucose(2-) + Diphosphate  (cytosol)
2. DTDPglucose 4, 6-Dehydratase, EC 4.2.1.46
   dTDP-glucose(2-) -> dTDP-4-dehydro-6-deoxy-alpha-D-glucose(2-) + Water  (cytosol)
   Genes: C0Q88_RS05695

tRNA Charging
1. glutamyl-tRNA reductase, EC 1.2.1.70
   L-Glutamyl-tRNA(Glu) + proton + Nicotinamide adenine dinucleotide phosphate - reduced -> L-Glutamate 1-semialdehyde + Nicotinamide adenine dinucleotide phosphate + tRNA (Glu)  (cytosol)
   Genes: C0Q88_RS23535
2. Glutamyl-tRNA synthetase, EC 6.1.1.17
   ATP + L-glutamate + tRNA (Glu) -> AMP + L-Glutamyl-tRNA(Glu) + Diphosphate  (cytosol)
   Genes: C0Q88_RS19700

Tetrahydrobiopterin metabolism
1. GTP Cyclohydrolase I, EC 3.5.4.16
   GTP + Water -> 7,8-dihydroneopterin 3-triphosphate(4-) + Formate + proton  (cytosol)
   Genes: C0Q88_RS08865 or C0Q88_RS16525
2. Tetrahydrobiopterin-4A-Carbinolamine Dehydratase
   4a-hydroxytetrahydrobiopterin -> 6,7-dihydrobiopterin + Water  (cytosol)
   Genes: C0Q88_RS01245

Miscellaneous
1. Carboxylic Acid Dissociation, EC 4.2.1.1
   Carbon dioxide + Water <-> proton + Bicarbonate  (cytosol)
   Genes: C0Q88_RS03395 or C0Q88_RS08805 or C0Q88_RS12225
2. Peroxidase (Multiple Substrates), EC 1.11.1.21, 1.11.1.6, 1.11.1.7
   Hydrogen peroxide + methanol -> formaldehyde + 2 Water  (cytosol)

Drug metabolism
1. H+/K+ Gastric/Non-Gastric P-ATPase And ABC ATPase, periplasmatic, EC 3.6.3.10, 3.6.3.12
   ATP [cytosol] + Water [cytosol] + potassium [periplasm] -> ADP [cytosol] + proton [periplasm] + potassium [cytosol] + hydrogenphosphate [cytosol]
2. NAD(P) transhydrogenase, periplasmatic, EC 1.6.1.1
   2 proton [periplasm] + Nicotinamide adenine dinucleotide - reduced [cytosol] + Nicotinamide adenine dinucleotide phosphate [cytosol] -> 2 proton [cytosol] + Nicotinamide adenine dinucleotide [cytosol] + Nicotinamide adenine dinucleotide phosphate - reduced [cytosol]

Biosynthesis of siderophore group nonribosomal peptides
1. isochorismatase, EC 3.3.2.1
   Water + Isochorismate -> 2,3-Dihydro-2,3-dihydroxybenzoate + Pyruvate  (cytosol)
   Genes: C0Q88_RS09220 or C0Q88_RS19540

Aminophosphonate metabolism
1. phosphonoacetaldehyde hydrolase, EC 3.11.1.1
   Water + Phosphonoacetaldehyde -> Acetaldehyde + hydrogenphosphate  (cytosol)
   Genes: C0Q88_RS25825

Oxidative phosphorylation
1. Inorganic Diphosphatase, EC 3.6.1.1
   Water + Diphosphate -> proton + 2 hydrogenphosphate  (cytosol)
   Genes: C0Q88_RS17010

Naphthalene degradation
1. Acetyl-CoA:acetoacetyl-CoA transferase, alpha subunit (EC 2.8.3.8), EC 2.8.3.-
   Naphthyl-2-methyl-succinic acid + Succinyl-CoA <-> Naphthyl-2-methyl-succinyl-CoA + Succinate  (cytosol)
   Genes: unknown gene and C0Q88_RS04460